A KEGG organism pathway
Organism: Vallitalea pronyensis (Prokaryotes > Bacteria > Clostridia > Vallitalea)
Projected from a reference pathway through KEGG orthologs, so not all of it need apply to this organism.

Genes
  HZI73_00675: undecaprenyl/decaprenyl-phosphate alpha-N-acetylglucosaminyl 1-phosphate transferase [K02851; EC 2.7.8.33, 2.7.8.35]

This pathway is O-Antigen repeat unit biosynthesis - Vallitalea pronyensis.
KEGG pathway vpy00542
Class: Metabolism > Glycan biosynthesis and metabolism

O-antigen is a repetitive glycan polymer synthesized as the most variable part in the lipopolysaccharide (LPS) biosynthesis (map00541). Structural diversity of O-antigen repeat units results from genetic diversity as summarized here for completely sequenced Escherichia coli genomes, many of which are for pathogenic strains.
